L-tryptophan biosynthesis in Anaerobacillus arseniciselenatis

Class: Amino-acid biosynthesis. Proteins placed by automatic annotation (unreviewed entries).

Sub-pathway: L-tryptophan from chorismate
Step 1 of 5: anthranilate synthase (EC 4.1.3.27). Genes: trpE (BKP35_02320, A0A1S2LW08)
  chorismate + L-glutamine = anthranilate + pyruvate + L-glutamate + H(+) [RHEA:21732]
Step 2 of 5: anthranilate phosphoribosyltransferase (EC 2.4.2.18). Genes: trpD (BKP35_02315, A0A1S2LU21)
  N-(5-phospho-beta-D-ribosyl)anthranilate + diphosphate = 5-phospho-alpha-D-ribose 1-diphosphate + anthranilate [RHEA:11768]
Step 3 of 5: phosphoribosylanthranilate isomerase (EC 5.3.1.24). Genes: trpF (BKP35_02305, A0A1S2LU49)
  N-(5-phospho-beta-D-ribosyl)anthranilate = 1-(2-carboxyphenylamino)-1-deoxy-D-ribulose 5-phosphate [RHEA:21540]
Step 4 of 5: indole-3-glycerol-phosphate synthase (EC 4.1.1.48). Genes: trpC (BKP35_02310, A0A1S2LWW6)
  1-(2-carboxyphenylamino)-1-deoxy-D-ribulose 5-phosphate + H(+) = (1S,2R)-1-C-(indol-3-yl)glycerol 3-phosphate + CO2 + H2O [RHEA:23476]
Step 5 of 5: tryptophan synthase (EC 4.2.1.20). Genes: trpA (BKP35_02295, A0A1S2LTJ7), trpB (BKP35_02300, A0A1S2LUK4), trpB (BKP35_02930, A0A1S2LX54)
  (1S,2R)-1-C-(indol-3-yl)glycerol 3-phosphate + L-serine = D-glyceraldehyde 3-phosphate + L-tryptophan + H2O [RHEA:10532]
